L-arginine degradation via ADI pathway in Mycolicibacterium neoaurum VKM Ac-1815D

Class: Amino-acid degradation. Proteins placed by automatic annotation (unreviewed entries).

Sub-pathway: carbamoyl phosphate from L-arginine
Step 1 of 2: arginine deiminase (EC 3.5.3.6). Genes: arcA (D174_22245, V5XI77)
  L-arginine + H2O = L-citrulline + NH4(+) [RHEA:19597]
